L-valine biosynthesis in Flavobacterium aciduliphilum

Class: Amino-acid biosynthesis. Proteins placed by automatic annotation (unreviewed entries).

Sub-pathway: L-valine from pyruvate
Step 4 of 4: branched-chain-amino-acid transaminase (EC 2.6.1.42). Genes: CLV55_102145 (A0A328YLL6)
  L-isoleucine + 2-oxoglutarate = (S)-3-methyl-2-oxopentanoate + L-glutamate [RHEA:24801]
  L-valine + 2-oxoglutarate = 3-methyl-2-oxobutanoate + L-glutamate [RHEA:24813]
  L-leucine + 2-oxoglutarate = 4-methyl-2-oxopentanoate + L-glutamate [RHEA:18321]
